AGORA2 Helicobacter rodentium ATCC 700285: Reactions with no subsystem
Organism: Helicobacter rodentium ATCC 700285
1 reaction.

1. bio1
   0.0030965 10-Formyltetrahydrofolate + 0.0030965 2-Demethylmenaquinone 8 + 0.0030965 5-Methyltetrahydrofolate + 0.0030965 acyl carrier protein + 0.025011 Peptidoglycan polymer (n subunits) + 0.0030965 Adenosylcobalamin + 0.42793 L-alanine + 0.0030965 S-Adenosyl-L-methionine + 0.2467 L-arginine + 0.20083 L-asparagine + 0.20083 L-aspartate + 40.1102 ATP + 0.0030965 calcium(2+) + 0.0030965 Chloride + 0.010648 cardiolipin (tetraoctadecanoyl, n-C18:0) + 0.010648 cardiolipin (14-methyl-hexadecanoyl, anteiso-C17) + 0.010648 cardiolipin (15-methyl-hexadecanoyl, iso-C17) + 0.0030965 Coenzyme A + 0.0030965 Co2+ + 0.025011 core oligosaccharide lipid A + 0.084104 CTP + 0.0030965 Cu2+ + 0.076147 L-cysteine + 0.020189 dATP + 0.011857 dCTP + 0.011857 dGTP + DNA replication + 0.02504 dTDP-L-rhamnose + 0.020189 dTTP + 0.0030965 Flavin adenine dinucleotide oxidized + 0.0030965 Fe2+ + 0.0030965 Fe3+ + 0.21909 L-glutamine + 0.21909 L-glutamate + 0.50987 Glycine + 0.0030965 Reduced glutathione + 0.13541 GTP + 35.5403 Water + 0.079264 L-histidine + 0.2418 L-isoleucine + 0.0030965 potassium + 0.02504 KDO(2)-lipid IV(A) with laurate + 0.37539 L-leucine + 0.28544 L-lysine + 0.1278 L-methionine + 0.0030965 magnesium + 0.0030965 Mn2+ + 0.0030965 Menaquinone 8 + 0.0030965 Nicotinamide adenine dinucleotide + 0.0030965 Nicotinamide adenine dinucleotide phosphate + 0.010648 phosphatidylethanolamine (dioctadecanoyl, n-C18:0) + 0.010648 Phosphatidylethanolamine (14-methyl-hexadecanoyl, anteiso-C17) + 0.010648 Phosphatidylethanolamine (15-methyl-hexadecanoyl, iso-C17) + 0.010648 Phosphatidylglycerol (dioctadecanoyl, n-C18:0) + 0.010648 Phosphatidylglycerol (14-methyl-hexadecanoyl, anteiso-C17) + 0.010648 Phosphatidylglycerol (15-methyl-hexadecanoyl, iso-C17) + 0.15452 L-phenylalanine + 0.0030965 Protoheme + 0.18435 L-proline + Protein biosynthesis + 0.0030965 Putrescine + 0.0030965 Pyridoxal 5-phosphate + 0.0030965 Ubiquinone-8 + 0.0030965 Riboflavin + RNA transcription + 0.17946 L-serine + 0.0030965 Siroheme + 0.0030965 sulfate + 0.0030965 Spermidine + 0.0030965 5,6,7,8-Tetrahydrofolate + 0.0030965 Thiamine diphosphate + 0.21107 L-threonine + 0.047202 L-tryptophan + 0.12068 L-tyrosine + 0.025011 Undecaprenyl diphosphate + 0.090832 UTP + 0.35223 L-valine + 0.0030965 Zinc -> 0.025011 Peptidoglycan polymer (n-1 subunits) + 40 ADP + 0.0030965 apoprotein + Produced biomass + 0.0030965 Cobinamide + 0.0030965 5,6-Dimethylbenzimidazole + 40 proton + 39.9969 hydrogenphosphate + 0.48461 Diphosphate  (cytoplasm)